Glycerolipid metabolism in Tatumella citrea DSM 13699
Subsystem of EMBL GEMs Tatumella citrea DSM 13699, a genome-scale metabolic model of Tatumella citrea DSM 13699. It holds 3 reactions and 6 genes.
The model file names no subsystems; reactions are grouped by the subsystem or pathway that their identifiers have in BiGG, VMH, KEGG or MetaCyc, so a group may be only a fragment of its pathway.

1. Alcohol dehydrogenase  glycerol  NADP (ALCD19y), EC 1.1.1.72
   D-Glyceraldehyde + H+ + NADPH -> Glycerol + NADP+  (cytosol)
   Genes: WP_087488407.1 or WP_087488877.1

2. Dihydroxyacetone kinase (DHAK), EC 2.7.1.29
   ATP + Dihydroxyacetone -> ADP + Dihydroxyacetone phosphate + H+  (cytosol)
   Genes: WP_087488055.1 or WP_087489147.1

3. D-Glyceraldehyde dehydrogenase (GLYALDDr), EC 1.2.1.3
   D-Glyceraldehyde + H2O + NAD+ -> (R)-Glycerate + 2 H+ + NADH  (cytosol)
   Genes: WP_087488361.1 or WP_087489428.1